MapMan bin: RNA biosynthesis > transcriptional regulation > GRF-GIF transcription factor complex > cofactor component GIF
Species: Utricularia gibba
Database: MapMan bin assignment (PLAZA 5.0)
Identifier: 15.5.50.2
Parent bin: RNA biosynthesis > transcriptional regulation > GRF-GIF transcription factor complex

Genes assigned to this bin (5):
unitig_21.g20558 unitig_32.g10675 unitig_744.g24022 unitig_748.g8686 unitig_52.g16864
